Receptor: ENSOARG00020002368
Organism: Ovis aries

Ligands in cell-cell communication lists:
SPARC: listed by ConnectomeDB2025; inferred from the human pair; PMID 17178915